Streptococcus dysgalactiae subsp. equisimilis MGCS35893
=======================================================

Carbohydrate-active enzymes of this genome, by CAZy family (locus or protein name [GenBank protein]).
Taxonomy ID: 119602
Lineage: cellular organisms; Bacteria; Bacillati; Bacillota; Bacilli; Lactobacillales; Streptococcaceae; Streptococcus; Streptococcus dysgalactiae group; Streptococcus dysgalactiae
Glycoside Hydrolases (GH) in 32 proteins; GlycosylTransferases (GT) in 16 proteins; Polysaccharide Lyases (PL) in 2 proteins; Carbohydrate Esterases (CE) in 2 proteins; Carbohydrate-Binding Modules (CBM) in 8 proteins

GH1
  ABVA69_03160 [XHW36882.1]
  ABVA69_08280 [XHW35892.1]
  ABVA69_06635 [XHW35576.1]
GH2
  ABVA69_08225 [XHW35881.1]
  ABVA69_07355 (UidA) [XHW35712.1]
GH3
  ABVA69_07320 [XHW35705.1]
GH13
  ABVA69_02980 [XHW36849.1]
  ABVA69_10390 (TreC) [XHW36271.1]
  ABVA69_01315 (DexB) [XHW36557.1]
  ABVA69_09440 [XHW36099.1]
  ABVA69_01835 [XHW36646.1]
GH23
  ABVA69_04980 [XHW37226.1]
GH25
  ABVA69_03330 [XHW36916.1]
GH32
  ABVA69_09305 [XHW36072.1]
GH35
  ABVA69_03630 [XHW36972.1]
GH38
  ABVA69_08300 [XHW35896.1]
GH73
  ABVA69_04300 [XHW37099.1]
  ABVA69_09100 [XHW36035.1]
  ABVA69_04295 [XHW37098.1]
GH77
  ABVA69_06495 (MalQ) [XHW35550.1]
GH84
  ABVA69_08285 [XHW35893.1]
GH88
  ABVA69_03480 [XHW36944.1]
GH92
  ABVA69_08265 [XHW35889.1]
GH125
  ABVA69_08295 [XHW35895.1]
GHnc
  ABVA69_01580 [XHW36607.1]
  ABVA69_09265 [XHW36064.1]
  ABVA69_10785 [XHW36342.1]
  ABVA69_05075 [XHW37243.1]
GT2
  ABVA69_04020 [XHW37043.1]
  ABVA69_04010 [XHW37041.1]
  ABVA69_03995 [XHW37038.1]
  ABVA69_02950 [XHW36844.1]
GT4
  ABVA69_02990 [XHW36851.1]
  ABVA69_04035 [XHW37046.1]
  ABVA69_03990 (Cps2T) [XHW37037.1]
  ABVA69_02985 [XHW36850.1]
GT5
  ABVA69_03835 (GlgA) [XHW37009.1]
GT28
  ABVA69_07870 [XHW35815.1]
GT35
  ABVA69_06490 (GlgP) [XHW35549.1]
GT51
  ABVA69_00770 (Pbp1B) [XHW36459.1]
  ABVA69_10240 (Pbp2A) [XHW36244.1]
  ABVA69_08580 (Pbp1A) [XHW35937.1]
GT119
  ABVA69_03365 [XHW36923.1]
  ABVA69_03715 [XHW36986.1]
PL12
  ABVA69_03460 [XHW36940.1]
CE4
  ABVA69_07425 [XHW35726.1]
CE9
  ABVA69_08750 (NagA) [XHW35970.1]
CBM34+GH13
  ABVA69_06545 [XHW35560.1]
CBM41+CBM41+CBM48+GH13
  ABVA69_01320 [XHW36558.1]
CBM41+CBM48+GH13
  ABVA69_03815 (PulA) [XHW37358.1]
CBM48+GH13
  ABVA69_03820 (GlgB) [XHW37006.1]
CBM50
  ABVA69_02720 [XHW36809.1]
CBM70+PL8
  ABVA69_03510 [XHW36950.1]